# Terpenoid backbone biosynthesis - Salinirubellus salinus
KEGG pathway ssai00900
Organism: Salinirubellus salinus (Prokaryotes > Archaea > Methanobacteriota > Salinirubellus)
Genes are placed on KEGG's reference pathway by orthology. The organism may not use every step.
Class: Metabolism > Metabolism of terpenoids and polyketides

Terpenoids, also known as isoprenoids, are a large class of natural products consisting of isoprene (C5) units. There are two biosynthetic pathways, the mevalonate pathway and the non-mevalonate pathway or the MEP/DOXP pathway, for the terpenoid building blocks: isopentenyl diphosphate (IPP) and dimethylallyl diphosphate (DMAPP). The action of prenyltransferases then generates higher-order building blocks: geranyl diphosphate (GPP), farsenyl diphosphate (FPP), and geranylgeranyl diphosphate (GGPP), which are the precursors of monoterpenoids (C10), sesquiterpenoids (C15), and diterpenoids (C20), respectively. Condensation of these building blocks gives rise to the precursors of sterols (C30) and carotenoids (C40). The MEP/DOXP pathway is absent in higher animals and fungi, but in green plants the MEP/DOXP and mevalonate pathways co-exist in separate cellular compartments. The MEP/DOXP pathway, operating in the plastids, is responsible for the formation of essential oil monoterpenes and linalyl acetate, some sesquiterpenes, diterpenes, and carotenoids and phytol. The mevalonate pathway, operating in the cytosol, gives rise to triterpenes, sterols, and most sesquiterpenes.

C5 isoprenoid biosynthesis, mevalonate pathway, archaea (module M00849, complete in this genome):
(1) Acetyl-CoA <=> Acetoacetyl-CoA. 2 Acetyl-CoA <=> CoA + Acetoacetyl-CoA (R00238, EC 2.3.1.9). Catalysed by acetyl-CoA C-acetyltransferase: N0B31_00985, N0B31_01015, N0B31_05295, N0B31_07740, N0B31_14370, N0B31_14775, N0B31_19365, N0B31_20425.
(2) Acetoacetyl-CoA + Acetyl-CoA => (S)-3-Hydroxy-3-methylglutaryl-CoA. (S)-3-Hydroxy-3-methylglutaryl-CoA + CoA <=> Acetyl-CoA + H2O + Acetoacetyl-CoA (R01978, EC 2.3.3.10). Catalysed by hydroxymethylglutaryl-CoA synthase: N0B31_04140.
(3) (S)-3-Hydroxy-3-methylglutaryl-CoA => (R)-Mevalonate. (R)-Mevalonate + CoA + 2 NADP+ <=> (S)-3-Hydroxy-3-methylglutaryl-CoA + 2 NADPH + 2 H+ (R02082, EC 1.1.1.34). Catalysed by hydroxymethylglutaryl-CoA reductase (NADPH): hmgA (N0B31_03920).
(4) (R)-Mevalonate => (R)-5-Phosphomevalonate. ATP + (R)-Mevalonate <=> ADP + (R)-5-Phosphomevalonate (R02245, EC 2.7.1.36). Catalysed by mevalonate kinase: mvk (N0B31_06090).
(5) (R)-5-Phosphomevalonate => trans-Anhydromevalonate 5-phosphate. Reaction R12894. No gene is listed for this step.
(6) trans-Anhydromevalonate 5-phosphate => Isopentenyl phosphate. Reaction R12895. No gene is listed for this step.
* Alternative to steps 5-6: (R)-5-Phosphomevalonate => Isopentenyl phosphate. (R)-5-Phosphomevalonate + ATP <=> Isopentenyl phosphate + ADP + Orthophosphate + CO2 (R10561, EC 4.1.1.99). Catalysed by phosphomevalonate decarboxylase: mvaD (N0B31_03695).
(7) From the product of step 3: (R)-Mevalonate => (R)-Mevalonate 3-phosphate. Reaction R10779. No gene is listed for this step.
(8) (R)-Mevalonate 3-phosphate => (R)-Mevalonate 3,5-bisphosphate. Reaction R10780. No gene is listed for this step.
(9) (R)-Mevalonate 3,5-bisphosphate => Isopentenyl phosphate. Reaction R10781. No gene is listed for this step.
(10) Isopentenyl phosphate => Isopentenyl diphosphate. ATP + Isopentenyl phosphate <=> ADP + Isopentenyl diphosphate (R10093, EC 2.7.4.26). Catalysed by isopentenyl phosphate kinase: N0B31_06085.
(11) Isopentenyl diphosphate <=> Dimethylallyl diphosphate (R01123, EC 5.3.3.2). Catalysed by isopentenyl-diphosphate Delta-isomerase: N0B31_04145.

C10-C20 isoprenoid biosynthesis, bacteria (module M00364, complete in this genome):
(1) Dimethylallyl diphosphate + Isopentenyl diphosphate => Geranyl diphosphate. Dimethylallyl diphosphate + Isopentenyl diphosphate <=> Diphosphate + Geranyl diphosphate (R01658, EC 2.5.1.1). Catalysed by geranylgeranyl diphosphate synthase, type I: N0B31_05995, N0B31_10080, N0B31_12235.
(2) Geranyl diphosphate + Isopentenyl diphosphate => trans,trans-Farnesyl diphosphate. Geranyl diphosphate + Isopentenyl diphosphate <=> Diphosphate + trans,trans-Farnesyl diphosphate (R02003, EC 2.5.1.10). Catalysed by geranylgeranyl diphosphate synthase, type I: N0B31_05995, N0B31_10080, N0B31_12235.
(3) trans,trans-Farnesyl diphosphate + Isopentenyl diphosphate => Geranylgeranyl diphosphate. trans,trans-Farnesyl diphosphate + Isopentenyl diphosphate <=> Diphosphate + Geranylgeranyl diphosphate (R02061, EC 2.5.1.29). Catalysed by geranylgeranyl diphosphate synthase, type I: N0B31_05995, N0B31_10080, N0B31_12235.

Further reactions:
* trans,trans-Farnesyl diphosphate => di-trans,poly-cis-Undecaprenyl diphosphate. trans,trans-Farnesyl diphosphate + 8 Isopentenyl diphosphate <=> di-trans,poly-cis-Undecaprenyl diphosphate + 8 Diphosphate (R06447, EC 2.5.1.31). Catalysed by undecaprenyl diphosphate synthase: N0B31_12265.
* Geranylgeranyl diphosphate => tritrans,heptacis-Undecaprenyl diphosphate. Geranylgeranyl diphosphate + 7 Isopentenyl diphosphate <=> 7 Diphosphate + tritrans,heptacis-Undecaprenyl diphosphate (R09730, EC 2.5.1.89). Catalysed by tritrans,polycis-undecaprenyl-diphosphate synthase [geranylgeranyl-diphosphate specific]: uppS (N0B31_12275).

Modules complete in this genome:
* C10-C20 isoprenoid biosynthesis, bacteria (M00364)
* C10-C20 isoprenoid biosynthesis, archaea (M00365)
* C5 isoprenoid biosynthesis, mevalonate pathway, archaea (M00849)
